Propanoate degradation in Geodermatophilus aquaeductus

Class: Organic acid metabolism. Proteins placed by automatic annotation (unreviewed entries).

Member: aconitate hydratase (EC 4.2.1.3). Genes: SAMN06273567_10853 (A0A521FEW1)
  citrate = D-threo-isocitrate [RHEA:10336]
Member: 3-isopropylmalate dehydratase (EC 4.2.1.33). Genes: leuC (SAMN06273567_105100, A0A521EH91)
  (2R,3S)-3-isopropylmalate = (2S)-2-isopropylmalate [RHEA:32287]
